Gut microbiome atlas model msp_0165: Tyrosine metabolism
Organism: unclassified Lachnospiraceae (metagenomic species pangenome msp_0165)
3 reactions.
The model file names no subsystems; reactions are grouped by the subsystem or pathway that their identifiers have in BiGG, VMH, KEGG or MetaCyc, so a group may be only a fragment of its pathway.

- H2O + 3-Fumarylpyruvate → Pyruvate + H+ + Fumarate in the cytosol. 3-Fumarylpyruvate acylhydrolase (EC 3.7.1.5), no gene assigned.
- ATP + CoA + H+ + 4-Hydroxyphenylacetate → PPi + AMP + 4-Hydroxyphenylacetyl-CoA in the cytosol. 4-Hydroxyphenylacetate:CoA ligase (AMP-forming) (EC 6.2.1.30, 6.2.1.-), no gene assigned.
- NADH + H+ + 3,4-Dihydroxymandelaldehyde → NAD + 3,4-Dihydroxyphenylethyleneglycol in the cytosol. 3,4-Dihydroxyphenylethyleneglycol:NAD+ oxidoreductase (EC 1.1.1.1), no gene assigned.